Pathway: DNA replication - Andrographis paniculata
KEGG pathway apan03030
Organism: Andrographis paniculata (Eukaryotes > Plants > Eudicots > Acanthus family)
The steps and any description are KEGG's general ones. This genome's genes are matched to them by orthology.
Class: Genetic Information Processing > Replication and repair

Genes
127259240: single-stranded DNA-binding protein, mitochondrial [K03111]
127254304: DNA polymerase I B, chloroplastic/mitochondrial-like [K02335; EC 2.7.7.7]
127241010: replication protein
127251682: replication protein
127255519: replication protein
127263039: replication protein
127239285: proliferating cell nuclear antigen-like [K04802]
127253512: proliferating cell nuclear antigen [K04802]
127261915: DNA replication ATP-dependent helicase/nuclease JHS1 [K10742; EC 5.6.2.3, 3.1.-.-]
127252523: flap endonuclease 1 isoform X1 [K04799; EC 3.1.-.-]
127261979: flap endonuclease 1 [K04799; EC 3.1.-.-]
127255748: DNA ligase 1 [K10747; EC 6.5.1.1, 6.5.1.6, 6.5.1.7]
127248595: DNA polymerase alpha catalytic subunit [K02320; EC 2.7.7.7]
127245449: uncharacterized protein LOC127245449 [K02321]
127250486: uncharacterized protein LOC127250486 [K02684; EC 2.7.7.102]
127241537: probable DNA primase large subunit [K02685]
127248381: DNA polymerase delta catalytic subunit [K02327; EC 2.7.7.7]
127260062: DNA polymerase delta small subunit isoform X1 [K02328]
127248133: uncharacterized protein LOC127248133 [K03504]
127251199: uncharacterized protein LOC127251199 [K03505]
127244439: DNA polymerase epsilon catalytic subunit A-like [K02324; EC 2.7.7.7]
127255248: DNA polymerase epsilon subunit [K02325; EC 2.7.7.7]
127239401: DNA polymerase II subunit B4-like isoform X1 [K02326; EC 2.7.7.7]
127253490: DNA polymerase II subunit B4-like [K02326; EC 2.7.7.7]
127245689: DNA replication licensing factor MCM2 [K02540; EC 5.6.2.3]
127253980: DNA replication licensing factor MCM3 homolog 2 [K02541; EC 5.6.2.3]
127260506: DNA replication licensing factor MCM4 [K02212; EC 5.6.2.3]
127263934: DNA replication licensing factor MCM5 [K02209; EC 5.6.2.3]
127251772: DNA replication licensing factor MCM6 [K02542; EC 5.6.2.3]
127258703: DNA replication licensing factor MCM7 [K02210; EC 5.6.2.3]
127263556: replication protein
127265573: replication protein
127264954: replication protein [K10740]
127253669: replication factor [K10754]
